Pathway: Caprolactam degradation - Brucella microti
KEGG pathway bmr00930
Organism: Brucella microti (Prokaryotes > Bacteria > Alphaproteobacteria > Brucella)
The steps and any description are KEGG's general ones. This genome's genes are matched to them by orthology.
Class: Metabolism > Xenobiotics biodegradation and metabolism

Reactions:
* Adipyl-CoA => 5-Carboxy-2-pentenoyl-CoA. Adipyl-CoA + FAD <=> 5-Carboxy-2-pentenoyl-CoA + FADH2 (R06943, EC 1.3.99.-). Catalysed by acyl-CoA dehydrogenase: BMI_II1089, BMI_II217.
* 5-Carboxy-2-pentenoyl-CoA => (3S)-3-Hydroxyadipyl-CoA. 5-Carboxy-2-pentenoyl-CoA + H2O <=> (3S)-3-Hydroxyadipyl-CoA (R06942, EC 4.2.1.17). Catalysed by enoyl-CoA hydratase: BMI_I2205, BMI_II1088, BMI_II219; 3-hydroxyacyl-CoA dehydrogenase / enoyl-CoA hydratase / 3-hydroxybutyryl-CoA epimerase: fadB (BMI_II787).
* (3S)-3-Hydroxyadipyl-CoA => 3-Oxoadipyl-CoA. (3S)-3-Hydroxyadipyl-CoA + NAD+ <=> 3-Oxoadipyl-CoA + NADH + H+ (R06941, EC 1.1.1.35). Catalysed by 3-hydroxyacyl-CoA dehydrogenase / enoyl-CoA hydratase / 3-hydroxybutyryl-CoA epimerase: fadB.
